Pyrimidine biosynthesis in Candidatus Mycosynbacter amalyticus

Genome GCF_025273655.1 (Other_Bacteria); 4 of 10 orthologous groups present.

- Adk, Adenylate kinase (COG0563; EC 2.7.4.3): GII36_RS01305 (WP_260763847.1, 183 aa), GII36_RS05145 (WP_260763152.1, 209 aa)
- PyrH, Uridylate kinase (COG0528; EC 2.7.4.22): GII36_RS02405 (WP_260764192.1, 236 aa)
- Ndk, Nucleoside diphosphate kinase (COG0105; EC 2.7.4.6): GII36_RS00980 (WP_260763765.1, 169 aa)
- PyrG, CTP synthase (UTP-ammonia lyase) (COG0504; EC 6.3.4.2): GII36_RS00545 (WP_260763623.1, 533 aa)
Not found in this genome: PyrB (COG0540), PyrC (COG0418), AllB (COG0044), PyrD (COG0167), PyrE (COG0461), PyrF (COG0284)
